One subsystem of EMBL GEMs Lactobacillus coryniformis subsp coryniformis KCTC 3167 DSM 20001, a genome-scale metabolic model of Lactobacillus coryniformis subsp coryniformis KCTC 3167 DSM 20001: 77 reactions and 62 genes.
The model file names no subsystems; reactions are grouped by the subsystem or pathway that their identifiers have in BiGG, VMH, KEGG or MetaCyc, so a group may be only a fragment of its pathway.

1. 2-dehydro-D-gluconate reductase (NADH)
   H+ + NADH + 2-Dehydro-D-gluconate => D-Gluconate + NAD+  (cytosol)
   Genes: WP_010012002.1

2. Gluconokinase, EC 2.7.1.12
   ATP + D-Gluconate => 6-Phospho-D-gluconate + ADP + H+  (cytosol)
   Genes: WP_010010494.1

3. 2-dehydro-D-gluconate reductase (NADPH), EC 1.1.1.215
   H+ + NADPH + 2-Dehydro-D-gluconate => D-Gluconate + NADP+  (cytosol)
   Genes: WP_010012002.1

4. 3-hydroxycinnamate hydroxylase, EC 1.14.13.127
   3-hydroxycinnamic acid + H+ + NADH + O2 => 2,3-dihydroxicinnamic acid + H2O + NAD+  (cytosol)

5. 2,3-dihydroxycinnamate 1,2-dioxygenase, EC 1.13.11.16
   2,3-dihydroxicinnamic acid + O2 => H+ + 2-hydroxy-6-ketononatrienedioate  (cytosol)

6. 2-hydroxy-6-ketononotrienedioate hydrolase, EC 3.7.1.14
   H2O + 2-hydroxy-6-ketononatrienedioate => Fumarate + H+ + 2-Oxopent-4-enoate  (cytosol)

7. 2-oxopent-4-enoate hydratase, EC 4.2.1.80
   H2O + 2-Oxopent-4-enoate => 4-Hydroxy-2-oxopentanoate  (cytosol)
   Genes: WP_010011938.1

8. Arbutin 6-phosphate glucohydrolase, EC 3.2.1.86
   Arbutin 6-phosphate + H2O => D-Glucose 6-phosphate + Hydroquinone  (cytosol)
   Genes: WP_010011140.1 or WP_010011776.1 or WP_010011962.1

9. Phosphoglucomutase, EC 5.4.2.5
   D-Glucose 1-phosphate <=> D-Glucose 6-phosphate  (cytosol)
   Genes: WP_003677903.1

10. N-acetylmuramate 6-phosphate hydrolase, EC 4.2.1.126
   N-acetylmuramate 6-phosphate + H2O => N-Acetyl-D-glucosamine 6-phosphate + D-Lactate  (cytosol)
   Genes: WP_010011257.1

11. N-acetylglucosamine-6-phosphate deacetylase, EC 3.5.1.25
   N-Acetyl-D-glucosamine 6-phosphate + H2O => Acetate + D-Glucosamine 6-phosphate  (cytosol)
   Genes: WP_003679539.1

12. Glucosamine-6-phosphate deaminase, EC 3.5.99.6
   D-Glucosamine 6-phosphate + H2O => D-Fructose 6-phosphate + Ammonium  (cytosol)
   Genes: WP_003678580.1

13. D-fructose 6-phosphate phosphatase
   D-Fructose 6-phosphate + H2O => D-Fructose + Phosphate  (cytosol)
   Genes: WP_003678225.1 or WP_003678233.1

14. Hexokinase (D-fructose:ATP), EC 2.7.1.4
   ATP + D-Fructose => ADP + D-Fructose 6-phosphate + H+  (cytosol)
   Genes: WP_003678873.1

15. Mannitol-1-phosphate 5-dehydrogenase, EC 1.1.1.17
   D-Mannitol 1-phosphate + NAD+ <=> D-Fructose 6-phosphate + H+ + NADH  (cytosol)
   Genes: WP_003678574.1

16. Mannose-6-phosphate isomerase, EC 5.3.1.8
   D-Mannose 6-phosphate <=> D-Fructose 6-phosphate  (cytosol)
   Genes: WP_056943244.1

17. N-acetylmannosamine 6-phosphate epimerase, EC 5.1.3.9
   N-Acetyl-D-mannosamine 6-phosphate <=> N-Acetyl-D-glucosamine 6-phosphate  (cytosol)

18. N-Acetylneuraminate lyase, EC 4.1.3.3
   N-Acetylneuraminate => N-Acetyl-D-mannosamine + Pyruvate  (cytosol)

19. N-acetyl-D-mannosamine kinase, EC 2.7.1.60
   N-Acetyl-D-mannosamine + ATP => N-Acetyl-D-mannosamine 6-phosphate + ADP + H+  (cytosol)
   Genes: WP_003679023.1

20. L-fucose isomerase, EC 5.3.1.3
   D Arabinose <=> D-Ribulose  (cytosol)
   Genes: WP_010010678.1

21. 6-phospho-beta-glucosidase
   H2O + 6pgg c => D-Glucose 6-phosphate + D-Glucose  (cytosol)
   Genes: WP_010011776.1

22. Cytidine hydrolase, EC 3.2.2.8
   Cytidine + H2O => Cytosine + D-Ribose  (cytosol)
   Genes: WP_010011317.1 or WP_010011659.1

23. Ribokinase, EC 2.7.1.15
   ATP + D-Ribose => ADP + H+ + Alpha-D-Ribose 5-phosphate  (cytosol)
   Genes: WP_010011370.1

24. Ribose 5-phosphate phosphatase
   H2O + Alpha-D-Ribose 5-phosphate => Phosphate + D-Ribose  (cytosol)
   Genes: WP_003678225.1 or WP_003678233.1

25. 2-dehydro-3-deoxygluconokinase, EC 2.7.1.45
   2-Dehydro-3-deoxy-D-gluconate + ATP => 2-Dehydro-3-deoxy-D-gluconate 6-phosphate + ADP + H+  (cytosol)
   Genes: WP_003677441.1

26. Deoxyribokinase, EC 2.7.1.15
   ATP + Deoxyribose => 2-Deoxy-D-ribose 5-phosphate + ADP + H+  (cytosol)
   Genes: WP_010011370.1

27. Deoxyribose-phosphate aldolase, EC 4.1.2.4
   2-Deoxy-D-ribose 5-phosphate => Acetaldehyde + Glyceraldehyde 3-phosphate  (cytosol)
   Genes: WP_010012104.1

28. Tagatose-bisphosphate aldolase, EC 4.1.2.40
   D-Tagatose 1,6-biphosphate <=> Dihydroxyacetone phosphate + Glyceraldehyde 3-phosphate  (cytosol)

29. Glycerol-3-phosphate dehydrogenase (NADP), EC 1.1.1.94
   Glycerol 3-phosphate + NADP+ <=> Dihydroxyacetone phosphate + H+ + NADPH  (cytosol)
   Genes: WP_010009020.1

30. Rhamnulose-1-phosphate aldolase, EC 4.1.2.19
   L-Rhamnulose 1-phosphate <=> Dihydroxyacetone phosphate + L-Lactaldehyde  (cytosol)
   Genes: WP_082602276.1

31. Lactaldehyde dehydrogenase, EC 1.2.1.22
   H2O + L-Lactaldehyde + NAD+ => 2 H+ + L-Lactate + NADH  (cytosol)

32. Fatty acid oxidation (Butanoyl-CoA )
   Butanoyl-CoA + FAD + H2O + NAD+ => Acetoacetyl-CoA + FADH2 + H+ + NADH  (cytosol)

33. Beta-fructofuranosidase, EC 3.2.1.26
   H2O + Sucrose 6-phosphate => D-Fructose + D-Glucose 6-phosphate  (cytosol)
   Genes: WP_003677060.1 or WP_003678869.1

34. Fructose-1-phosphate kinase, EC 2.7.1.56
   ATP + D-Fructose 1-phosphate => ADP + D-Fructose 1,6-bisphosphate + H+  (cytosol)
   Genes: WP_010010113.1

35. Galactarate dehydratase, EC 4.2.1.42
   D-Galactarate => 5-Dehydro-4-deoxy-D-glucarate + H2O  (cytosol)
   Genes: WP_010012142.1

36. 5-dehydro-4-deoxyglucarate aldolase, EC 4.1.2.20
   5-Dehydro-4-deoxy-D-glucarate => 2-Hydroxy-3-oxopropanoate + Pyruvate  (cytosol)

37. Tartronate semialdehyde reductase, EC 1.1.1.60
   2-Hydroxy-3-oxopropanoate + H+ + NADH <=> (R)-Glycerate + NAD+  (cytosol)
   Genes: WP_010009380.1 or WP_010012147.1 or WP_056943344.1

38. A-galactosidase (melibiose), EC 3.2.1.22
   H2O + Melibiose => D-Galactose + D-Glucose  (cytosol)
   Genes: WP_010009379.1 or WP_010010159.1

39. Galactokinase, EC 2.7.1.6
   ATP + D-Galactose <=> ADP + Alpha-D-Galactose 1-phosphate + H+  (cytosol)
   Genes: WP_010009206.1

40. UDPglucose--hexose-1-phosphate uridylyltransferase, EC 2.7.7.12
   Alpha-D-Galactose 1-phosphate + UDPglucose <=> D-Glucose 1-phosphate + UDPgalactose  (cytosol)

41. UDPglucose 4-epimerase, EC 5.1.3.2
   UDPglucose <=> UDPgalactose  (cytosol)
   Genes: WP_010009205.1 or WP_010010421.1

42. Glucarate dehydratase, EC 4.2.1.40
   D-Glucarate => 5-Dehydro-4-deoxy-D-glucarate + H2O  (cytosol)
   Genes: WP_010012145.1 or WP_040473149.1

43. Galactitol-1-phosphate dehydrogenase, EC 1.1.1.251, 1.1.1.
   Galactitol 1-phosphate + NAD+ <=> H+ + NADH + D-Tagatose 6-phosphate  (cytosol)
   Genes: WP_003678206.1

44. Phosphofructokinase, EC 2.7.1.56
   ATP + D-Tagatose 6-phosphate => ADP + H+ + D-Tagatose 1,6-biphosphate  (cytosol)
   Genes: WP_003678810.1

45. Hydroxypyruvate reductase (NADH), EC 1.1.1.81
   H+ + Hydroxypyruvate + NADH => (R)-Glycerate + NAD+  (cytosol)
   Genes: WP_010012002.1 or WP_056943327.1

46. Hydroxypyruvate reductase (NADPH), EC 1.1.1.81
   H+ + Hydroxypyruvate + NADPH => (R)-Glycerate + NADP+  (cytosol)
   Genes: WP_010012002.1

47. Lyxose isomerase, EC 5.3.1.-
   L-Lyxose => L-Xylulose  (cytosol)
   Genes: WP_010011911.1

48. L-xylulokinase, EC 2.7.1.53
   ATP + L-Xylulose => ADP + H+ + L-Xylulose 5-phosphate  (cytosol)

49. L-xylulose 5-phosphate 3-epimerase, EC 5.1.3.22
   L-Xylulose 5-phosphate => L-Ribulose 5-phosphate  (cytosol)
   Genes: WP_010012151.1

50. L-ribulose-phosphate 4-epimerase, EC 5.1.3.4
   L-Ribulose 5-phosphate <=> D-Xylulose 5-phosphate  (cytosol)
   Genes: WP_010012150.1

51. 2-methylcitrate dehydratase, EC 4.2.1.79
   2-Methylcitrate => Cis-2-Methylaconitate + H2O  (cytosol)

52. 2-methylisocitrate dehydratase, EC 4.2.1.99
   Cis-2-Methylaconitate + H2O <=> Methylisocitrate  (cytosol)
   Genes: WP_010009167.1

53. Maltodextrin glucosidase (maltoheptaose), EC 3.2.1.20
   H2O + Maltoheptaose => D-Glucose + Maltohexaose  (cytosol)
   Genes: WP_010009190.1 or WP_010009379.1

54. Maltodextrin glucosidase (maltohexaose), EC 3.2.1.20
   H2O + Maltohexaose => D-Glucose + Maltopentaose  (cytosol)
   Genes: WP_010009190.1 or WP_010009379.1

55. Maltodextrin glucosidase (maltopentaose), EC 3.2.1.74
   H2O + Maltopentaose => D-Glucose + Maltotetraose  (cytosol)
   Genes: WP_010009190.1 or WP_010009379.1

56. Maltodextrin glucosidase (maltotetraose)
   H2O + Maltotetraose => D-Glucose + Maltotriose  (cytosol)
   Genes: WP_010009190.1 or WP_010009379.1

57. Maltodextrin glucosidase (maltotriose), EC 3.2.1.20
   H2O + Maltotriose => D-Glucose + Maltose  (cytosol)
   Genes: WP_010009190.1 or WP_010009379.1

58. Methylmalonyl-CoA mutase, EC 5.4.99.2
   Succinyl-CoA => (R)-Methylmalonyl-CoA  (cytosol)
   Genes: WP_010011959.1

59. Methylmalonyl-CoA epimerase, EC 5.1.99.1
   (R)-Methylmalonyl-CoA <=> (S)-Methylmalonyl-CoA  (cytosol)

60. 2-Oxobutanoate formate lyase, EC 2.3.1.54
   2-Oxobutanoate + CoA => Formate + Propanoyl-CoA  (cytosol)
   Genes: WP_010009944.1 or (WP_003679083.1 and WP_010009944.1)

61. Phosphate acetyltransferase, EC 2.3.1.8
   Phosphate + Propanoyl-CoA => CoA + Propanoyl phosphate  (cytosol)
   Genes: WP_003677876.1

62. Propionate kinase, EC 2.7.2.15
   ADP + Propanoyl phosphate <=> ATP + Propionate (n-C3:0)  (cytosol)
   Genes: WP_003679478.1 or WP_010010193.1

63. Acetate-CoA ligase (ADP-forming), EC 6.2.1.13
   ATP + CoA + Propionate (n-C3:0) => ADP + Phosphate + Propanoyl-CoA  (cytosol)

64. Phosphoglycolate phosphatase, EC 3.1.3.18
   2-Phosphoglycolate + H2O => Glycolate + Phosphate  (cytosol)
   Genes: WP_003679615.1 or WP_010012076.1

65. Glycolate oxidase
   Glycolate + Ubiquinone-8 => Glyoxylate + Ubiquinol-8  (cytosol)
   Genes: WP_010011355.1

66. Glycolate oxidase
   Glycolate + Menaquinone 8 => Glyoxylate + Menaquinol 8  (cytosol)
   Genes: WP_010011355.1

67. Glycolate oxidase
   2-Demethylmenaquinone 8 + Glycolate => 2-Demethylmenaquinol 8 + Glyoxylate  (cytosol)
   Genes: WP_010011355.1

68. Phosphomannomutase, EC 5.4.2.8
   D-Mannose 1-phosphate <=> D-Mannose 6-phosphate  (cytosol)
   Genes: WP_010009023.1

69. Mannose 6-phosphate phosphatase
   H2O + D-Mannose 6-phosphate => D-Mannose + Phosphate  (cytosol)
   Genes: WP_003678225.1 or WP_003678233.1 or WP_003678932.1

70. Hexokinase (D-mannose:ATP), EC 2.7.1.7
   ATP + D-Mannose => ADP + H+ + D-Mannose 6-phosphate  (cytosol)

71. Propanediol dehydratase, EC 4.2.1.28
   (S)-Propane-1,2-diol => H2O + Propanal  (cytosol)
   Genes: WP_003677123.1 and WP_003677125.1 and WP_003677127.1

72. L-rhamnose isomerase, EC 5.3.1.14
   L-Rhamnose <=> L-Rhamnulose  (cytosol)
   Genes: WP_010011911.1

73. Rhamnulokinase, EC 2.7.1.5
   ATP + L-Rhamnulose => ADP + H+ + L-Rhamnulose 1-phosphate  (cytosol)
   Genes: WP_010012129.1

74. Sucrose hydrolyzing enzyme, EC 3.2.1.48
   H2O + Sucrose => D-Fructose + D-Glucose  (cytosol)
   Genes: WP_003677060.1 or WP_003678869.1 or WP_010009190.1

75. Uridine hydrolase, EC 3.2.2.3
   H2O + Uridine => D-Ribose + Uracil  (cytosol)
   Genes: WP_010011317.1 or WP_010011659.1

76. Glycerol-3-phosphatase, EC 3.1.3.21
   Glycerol 3-phosphate + H2O => Glycerol + Phosphate  (cytosol)
   Genes: WP_003678225.1 or WP_003678233.1

77. Glycerol kinase, EC 2.7.1.30
   ATP + Glycerol => ADP + Glycerol 3-phosphate + H+  (cytosol)
   Genes: WP_010011498.1

Genes: WP_010012002.1, WP_010011140.1, WP_010011776.1, WP_010011962.1, WP_010011257.1, WP_003679539.1, WP_003679023.1, WP_010010678.1, WP_010011317.1, WP_010011659.1, WP_003677441.1, WP_010011370.1, WP_010012104.1, WP_003678225.1, WP_003678233.1, WP_003677060.1, WP_003678869.1, WP_010010113.1, WP_010009020.1, WP_003678580.1, WP_010012142.1, WP_010009206.1, WP_010009379.1, WP_010010159.1, WP_010012145.1, WP_040473149.1, WP_003678206.1, WP_010011355.1, WP_010011498.1, WP_010010494.1, WP_003678873.1, WP_056943327.1, WP_010011911.1, WP_003678574.1, WP_056943244.1, WP_010009167.1, WP_010009190.1, WP_010011959.1, WP_003678932.1, WP_010009944.1, WP_003679083.1, WP_010011938.1, WP_003678810.1, WP_003679615.1, WP_010012076.1, WP_003677903.1, WP_010009023.1, WP_003679478.1, WP_010010193.1, WP_003677123.1, WP_003677125.1, WP_003677127.1, WP_003677876.1, WP_010012150.1, WP_010012129.1, WP_082602276.1, WP_010009380.1, WP_010012147.1, WP_056943344.1, WP_010009205.1, WP_010010421.1, WP_010012151.1

Subsystem: Alternate Carbon Metabolism